Organism: Domibacillus aminovorans. Proteins placed by automatic annotation (unreviewed entries).

Other members. Genes: lspA (AWH49_01380, A0A177KJV9)

Pathway: lipoprotein biosynthesis (signal peptide cleavage) (protein modification) in Domibacillus aminovorans.
